# RNA biosynthesis > transcriptional regulation > transcription factor (BBR/BPC)

Organism: Allium sativum
Source: MapMan bin assignment (PLAZA 5.0)

Genes assigned to this bin (4):
- Asa7G03549
- Asa4G01782
- Asa5G03261
- Asa7G03538

Identifier: 15.5.32
Parent bin: RNA biosynthesis > transcriptional regulation
